One subsystem of EMBL GEMs Pseudomonas saudiphocaensis 20 BN, a genome-scale metabolic model of Pseudomonas saudiphocaensis 20 BN: 19 reactions and 16 genes.
The model file names no subsystems; reactions are grouped by the subsystem or pathway that their identifiers have in BiGG, VMH, KEGG or MetaCyc, so a group may be only a fragment of its pathway.

1. Homoserine O trans acetylase, EC 2.3.1.31
   Acetyl-CoA + L-Homoserine ⇌ Coenzyme A + O Acetyl L homoserine  (cytosol)
   Genes: WP_037027007.1 or (WP_037024115.1 and WP_037024117.1)

2. O acetylhomoserine  thiol  lyase, EC 2.5.1.49
   Hydrogen sulfide + O Acetyl L homoserine → Acetate + H+ + L-Homocysteine  (cytosol)
   Genes: WP_037024949.1 or WP_037025543.1

3. Adenosylhomocysteinase, EC 3.3.1.1
   S-Adenosyl-L-homocysteine + H2O ⇌ Adenosine + L-Homocysteine  (cytosol)
   Genes: WP_037024064.1

4. Methionine synthase, EC 2.1.1.13
   5-Methyltetrahydrofolate + L-Homocysteine → H+ + L-Methionine + 5,6,7,8-Tetrahydrofolate  (cytosol)
   Genes: WP_037022394.1 or WP_037023197.1

5. Methionine adenosyltransferase, EC 2.5.1.6
   ATP + H2O + L-Methionine → S-Adenosyl-L-methionine + Phosphate + Diphosphate  (cytosol)
   Genes: WP_037024055.1

6. Cytosine 5 methyltransferase, EC 2.1.1.37
   S-Adenosyl-L-methionine + Cytosine ⇌ S-Adenosyl-L-homocysteine + H+ + 5-Methylcytosine  (cytosol)

7. S-adenosylhomocysteine nucleosidase, EC 3.2.2.9
   S-Adenosyl-L-homocysteine + H2O → Adenine + S-Ribosyl-L-homocysteine  (cytosol)
   Genes: WP_037021510.1

8. Methionine g lyase, EC 4.4.1.11
   H2O + L-Methionine → 2-Oxobutanoate + Ammonium + Methanethiol  (cytosol)
   Genes: WP_037024949.1

9. Methionine oxidation (spontaneous)
   Hydrogen peroxide + L-Methionine → H2O + L-Methionine Sulfoxide  (cytosol)
   Genes: none (spontaneous)

10. L-methionine-S-oxide reductase, EC 1.8.4.14
   L-Methionine Sulfoxide + Reduced thioredoxin → H2O + L-Methionine + Oxidized thioredoxin  (cytosol)
   Genes: (WP_037023770.1 and WP_037023968.1) or (WP_037023968.1 and WP_037025444.1) or (WP_037023968.1 and WP_037026526.1)

11. Methionine oxidation 2 (spontaneous)
   Hydrogen peroxide + L-Methionine → H2O + L-methionine-R-sulfoxide  (cytosol)
   Genes: none (spontaneous)

12. L-methionine-R-sulfoxide reductase, EC 1.8.4.14
   L-methionine-R-sulfoxide + Reduced thioredoxin → H2O + L-Methionine + Oxidized thioredoxin  (cytosol)
   Genes: (WP_037021668.1 and WP_037023770.1) or (WP_037021668.1 and WP_037025444.1) or (WP_037021668.1 and WP_037026526.1)

13. METS, EC 2.1.1.13
   5-Methyltetrahydrofolate + L-Homocysteine → L-Methionine + 5,6,7,8-Tetrahydrofolate  (cytosol)
   Genes: WP_037023197.1

14. Metb1, EC 2.5.1.48
   L-Cysteine + O Acetyl L homoserine → Acetate + L-Cystathionine + H+  (cytosol)
   Genes: WP_037024949.1

15. Cystathionine g lyase, EC 4.4.1.1
   L-Cystathionine + H2O → 2-Oxobutanoate + L-Cysteine + Ammonium  (cytosol)

16. O-succinylhomoserine lyase (L-cysteine), EC 2.5.1.48
   L-Cysteine + O-Succinyl-L-homoserine → L-Cystathionine + H+ + Succinate  (cytosol)
   Genes: WP_037024949.1 or (WP_037024949.1 and WP_037026635.1)

17. Homoserine O-succinyltransferase, EC 2.3.1.46
   L-Homoserine + Succinyl-CoA → Coenzyme A + O-Succinyl-L-homoserine  (cytosol)

18. O-succinylhomoserine lyase (H2S), EC 2.5.1.48
   Hydrogen sulfide + O-Succinyl-L-homoserine → H+ + L-Homocysteine + Succinate  (cytosol)
   Genes: WP_037024949.1

19. O succinylhomoserine lyase  elimination   reversible, EC 4.2.99.9
   H2O + O-Succinyl-L-homoserine → 2-Oxobutanoate + H+ + Ammonium + Succinate  (cytosol)
   Genes: WP_037024949.1 or (WP_037024949.1 and WP_037026635.1)

Genes: WP_037024064.1, WP_037021510.1, WP_037024949.1, WP_037025543.1, WP_037027007.1, WP_037024115.1, WP_037024117.1, WP_037024055.1, WP_037022394.1, WP_037023197.1, WP_037023770.1, WP_037023968.1, WP_037025444.1, WP_037026526.1, WP_037021668.1, WP_037026635.1

Subsystem: Methionine Metabolism